Photosystem I in Herminiimonas arsenicoxydans

Genome GCA_000026125.1 (Betaproteobacteria); 1 of 17 orthologous groups present.

- Ycf37, Photosystem I assembly protein Ycf37, contains TPR repeats (COG5714): HEAR0899 (CAL61083.1, 380 aa)
Not found in this genome: PsaA (COG5701), PsaB (COG5702), PsaC (COG5703), PsaD (COG5704), PsaE (COG5705), PsaF (COG5706), PsaI (COG5707), PsaJ (COG5708), PsaK (COG5709), PsaL (COG5710), PsaM (COG5711), Ycf4 (COG5712), Ycf3 (COG5713), Ycf33 (COG5715), LHCA5 (COG5743), PsaX (COG5745)
